# Fras1
Organism: Mus musculus (translated from human by orthology)
Evidence: text mining, prediction, high-throughput screens or automatic expansion of pathway diagrams; not curated as such by hand
Identifier: Q80T14
Protein name: Extracellular matrix organizing protein FRAS1

Text-mined or predicted regulation:
- Transcription factors without a cited paper, each regulates transcription of Fras1: Arid2, Atf2, Cebpg, Hbp1, Nanog, Pou4f2, Sox2, Tbx21, Tp73, Twist1 [ReMap, DoRothEA confidence D]; Cebpa, Ctcf, E2f1, Egr1, Fos, Foxa1, Foxp1, Gata2, Gata3, Hnf4a, Runx1, Tal1, Tfap2c [PAZAR, DoRothEA confidence D]; Stat1 [JASPAR, PAZAR, DoRothEA confidence C]; Tp53 [IntAct, DoRothEA confidence D]